Pathway: Sulfur relay system - Pseudomonas xantholysinigenes
KEGG pathway pxn04122
Organism: Pseudomonas xantholysinigenes (Prokaryotes > Bacteria > other Gammaproteobacteria > Pseudomonas)
Derived from the reference map by orthology, which does not show that the pathway is active here.
Only part of this genome's gene assignments is listed here.
Class: Genetic Information Processing > Folding, sorting and degradation

## Interactions and regulation (reference wiring, genes placed by orthology)
  HU772_014730 [iscS]/HU772_020440 [iscS] activates rhdA/HU772_023430 [TST].
  HU772_014730 [iscS]/HU772_020440 [iscS] activates HU772_020995 [moeB].
  tusB activates tusC.
  tusD activates tusC.
  HU772_014730 [iscS]/HU772_020440 [iscS] activates thiI.

## Genes
  mnmA (HU772_009955): tRNA 2-thiouridine(34) synthase MnmA [K00566; EC 2.8.1.13]
  rhdA (HU772_022375): thiosulfate sulfurtransferase [K01011; EC 2.8.1.1, 2.8.1.2]
  HU772_023430: sulfurtransferase [K01011; EC 2.8.1.1, 2.8.1.2]
  thiI (HU772_023075): tRNA 4-thiouridine(8) synthase ThiI [K03151; EC 2.8.1.4]
  thiS (HU772_023370): sulfur carrier protein [K03154]
  moaE (HU772_004450): molybdopterin synthase catalytic subunit MoaE [K03635; EC 2.8.1.12]
  moaC (HU772_004440): cyclic pyranopterin monophosphate synthase MoaC [K03637; EC 4.6.1.17]
  moaC (HU772_012445): cyclic pyranopterin monophosphate synthase MoaC [K03637; EC 4.6.1.17]
  moaB (HU772_008200): molybdenum cofactor biosynthesis protein B [K03638; EC 2.7.7.75]
  moaB (HU772_012455): molybdenum cofactor biosynthesis protein B [K03638; EC 2.7.7.75]
  moaB (HU772_018155): molybdenum cofactor biosynthesis protein B [K03638; EC 2.7.7.75]
  HU772_007580: radical SAM protein [K03639; EC 4.1.99.22]
  moaA (HU772_018145): GTP 3',8-cyclase MoaA [K03639; EC 4.1.99.22]
  HU772_014730: aminotransferase class V-fold PLP-dependent enzyme [K04487; EC 2.8.1.7]
  HU772_020440: IscS subfamily cysteine desulfurase [K04487; EC 2.8.1.7]
  tusD (HU772_010070): tRNA 2-thiouridine synthesizing protein D [K07235; EC 2.8.1.-]
  tusC (HU772_010065): tRNA 2-thiouridine synthesizing protein C [K07236]
  tusB (HU772_010060): tRNA 2-thiouridine synthesizing protein B [K07237]
  HU772_020995: molybdopterin-synthase adenylyltransferase MoeB [K21029; EC 2.7.7.80]
